Clusters of the STRING functional association network
Organism: Cajanus cajan

Reverse transcriptase, RNA-dependent DNA polymerase: KK1_048774, KK1_047795, KK1_047021, KK1_044718, KK1_043149, KK1_041927, KK1_040368, KK1_038005, KK1_032326, KK1_031424, KK1_029895, KK1_028280, KK1_025106, KK1_001265, KK1_002317, KK1_003305, KK1_014435, KK1_015653, KK1_017816, KK1_018453, KK1_011811, KK1_013662, KK1_008946, KK1_009712, KK1_010675, KK1_004969, KK1_006683
Reverse transcriptase, RNA-dependent DNA polymerase: KK1_048774, KK1_047795, KK1_047021, KK1_043149, KK1_041927, KK1_040368, KK1_038005, KK1_032326, KK1_029895, KK1_028280, KK1_002317, KK1_015653, KK1_018453, KK1_011811, KK1_010675
Uncharacterized: KK1_043149, KK1_041927, KK1_032326, KK1_028280, KK1_015653, KK1_010675
Glutamine family amino acid biosynthetic process, and Alanine, aspartate and glutamate metabolism: KK1_046694, KK1_046000, KK1_042207, KK1_041929, KK1_038245, KK1_038036, KK1_037542, KK1_036386, KK1_036285, KK1_035482, KK1_034101, KK1_032660, KK1_032080, KK1_030997, KK1_030797, KK1_030381, KK1_027024, KK1_026660, KK1_025676, KK1_000265, KK1_001718, KK1_001719, KK1_002972, KK1_003465, KK1_003709, KK1_013765, KK1_014084, KK1_023714, KK1_023715, KK1_016141, KK1_016646, KK1_018373, KK1_018769, KK1_019205, KK1_011530, KK1_011930, KK1_012809, KK1_013386, KK1_013433, KK1_021663, KK1_022337, KK1_009089, KK1_009276, KK1_004740, KK1_005408, KK1_006403, KK1_006408, KK1_006779, KK1_019995, KK1_020179, KK1_020202, KK1_020174, KK1_020771, KK1_020995, KK1_021165, KK1_050420, KK1_050163, KK1_050452, KK1_049850
Uncharacterized: KK1_048774, KK1_047795, KK1_029895, KK1_018453, KK1_011811
Alanine, aspartate and glutamate metabolism, and Oxidoreductase activity, acting on the CH-NH2 group of donors, NAD or NADP as acceptor: KK1_046694, KK1_046000, KK1_041929, KK1_038245, KK1_037542, KK1_036386, KK1_036285, KK1_034101, KK1_032080, KK1_030797, KK1_030381, KK1_027024, KK1_026660, KK1_000265, KK1_001718, KK1_001719, KK1_002972, KK1_013765, KK1_023714, KK1_023715, KK1_016141, KK1_016646, KK1_018373, KK1_018769, KK1_012809, KK1_013433, KK1_022337, KK1_009089, KK1_004740, KK1_005408, KK1_006403, KK1_006408, KK1_019995, KK1_020179, KK1_020202, KK1_020174, KK1_020771, KK1_020995, KK1_050452
Reverse transcriptase, RNA-dependent DNA polymerase: KK1_044718, KK1_031424, KK1_025106, KK1_001265, KK1_003305, KK1_014435, KK1_017816, KK1_013662, KK1_008946, KK1_009712, KK1_004969, KK1_006683
Glutamate and glutamine metabolism, and Glutamine amidotransferase type 2 domain: KK1_046694, KK1_041929, KK1_038245, KK1_037542, KK1_036386, KK1_032080, KK1_027024, KK1_026660, KK1_000265, KK1_001718, KK1_001719, KK1_013765, KK1_023714, KK1_016141, KK1_016646, KK1_018373, KK1_018769, KK1_012809, KK1_013433, KK1_009089, KK1_004740, KK1_005408, KK1_006403, KK1_006408, KK1_020179, KK1_020174, KK1_020771, KK1_020995, KK1_050452
Uncharacterized: KK1_001265, KK1_003305, KK1_013662, KK1_004969, KK1_006683
Uncharacterized: KK1_044718, KK1_031424, KK1_014435, KK1_017816, KK1_008946
Uncharacterized: KK1_028828, KK1_026579, KK1_014860, KK1_017990, KK1_018268
Glutamate and glutamine metabolism, and 1-pyrroline-5-carboxylate dehydrogenase activity: KK1_046694, KK1_038245, KK1_037542, KK1_036386, KK1_032080, KK1_027024, KK1_000265, KK1_001718, KK1_001719, KK1_016646, KK1_018373, KK1_012809, KK1_013433, KK1_005408, KK1_020174, KK1_020995
Uncharacterized: KK1_041843, KK1_039774, KK1_032317, KK1_000373, KK1_001966, KK1_003668, KK1_011683
Reverse transcriptase, RNA-dependent DNA polymerase: KK1_039780, KK1_038432, KK1_028391, KK1_028204, KK1_000347, KK1_014415, KK1_015359, KK1_015685, KK1_015693, KK1_015800, KK1_017415, KK1_017820, KK1_019897
Uncharacterized: KK1_028391, KK1_028204, KK1_015685, KK1_015693, KK1_015800, KK1_017820
Ammonia ligase activity, and Glutamate dehydrogenase: KK1_036386, KK1_032080, KK1_018373, KK1_013433, KK1_020174
Uncharacterized: KK1_039780, KK1_038432, KK1_014415, KK1_015359, KK1_019897
Uncharacterized: KK1_045568, KK1_037059, KK1_031828, KK1_030727, KK1_003300, KK1_018173, KK1_006818
Reverse transcriptase, RNA-dependent DNA polymerase: KK1_045462, KK1_044798, KK1_039947, KK1_036114, KK1_035331, KK1_034055, KK1_033637, KK1_032475, KK1_032147, KK1_031417, KK1_030638, KK1_030606, KK1_029891, KK1_028517, KK1_026555, KK1_024260, KK1_000948, KK1_002073, KK1_002488, KK1_003085, KK1_013904, KK1_015458, KK1_016734, KK1_017002, KK1_017348, KK1_017452, KK1_017709, KK1_012513, KK1_004810, KK1_006171, KK1_006832, KK1_020552, KK1_020999
Reverse transcriptase, RNA-dependent DNA polymerase: KK1_044798, KK1_039947, KK1_036114, KK1_035331, KK1_034055, KK1_033637, KK1_032475, KK1_032147, KK1_031417, KK1_030638, KK1_026555, KK1_024260, KK1_000948, KK1_002488, KK1_003085, KK1_013904, KK1_015458, KK1_017002, KK1_017348, KK1_017709, KK1_012513, KK1_006171, KK1_006832, KK1_020552
Reverse transcriptase, RNA-dependent DNA polymerase: KK1_032475, KK1_030638, KK1_026555, KK1_024260, KK1_002488, KK1_003085, KK1_013904, KK1_015458, KK1_017002, KK1_017709, KK1_006171, KK1_006832, KK1_020552
Uncharacterized: KK1_026555, KK1_024260, KK1_002488, KK1_013904, KK1_017002, KK1_006171
Reverse transcriptase, RNA-dependent DNA polymerase: KK1_044798, KK1_039947, KK1_036114, KK1_035331, KK1_034055, KK1_033637, KK1_032147, KK1_031417, KK1_000948, KK1_017348, KK1_012513
Uncharacterized: KK1_039947, KK1_036114, KK1_033637, KK1_031417, KK1_000948
Uncharacterized: KK1_030606, KK1_029891, KK1_028517, KK1_002073, KK1_017452, KK1_004810
Mostly uncharacterized, incl. Domain of unknown function (DUF4219): KK1_041642, KK1_036083, KK1_033171, KK1_028151, KK1_024931, KK1_022912, KK1_007667
Uncharacterized: KK1_043947, KK1_041022, KK1_037600, KK1_031939, KK1_014515
Reverse transcriptase, RNA-dependent DNA polymerase: KK1_030141, KK1_045027, KK1_044748, KK1_044770, KK1_041824, KK1_041823, KK1_041651, KK1_041145, KK1_039848, KK1_039856, KK1_038631, KK1_037796, KK1_037298, KK1_035556, KK1_034064, KK1_033857, KK1_030114, KK1_030120, KK1_029473, KK1_025858, KK1_025529, KK1_024691, KK1_024294, KK1_000126, KK1_000473, KK1_000878, KK1_001100, KK1_001238, KK1_001216, KK1_001921, KK1_002365, KK1_002483, KK1_003418, KK1_003903, KK1_003915, KK1_014169, KK1_014700, KK1_015557, KK1_022831, KK1_022892, KK1_022857, KK1_023470, KK1_015928, KK1_016570, KK1_016772, KK1_017307, KK1_017633, KK1_017984, KK1_019198, KK1_011612, KK1_012547, KK1_021605, KK1_022544, KK1_009039, KK1_006586, KK1_006719, KK1_006875, KK1_020670, KK1_020824
Reverse transcriptase, RNA-dependent DNA polymerase: KK1_030141, KK1_045027, KK1_044770, KK1_041824, KK1_041823, KK1_041145, KK1_039848, KK1_039856, KK1_038631, KK1_037796, KK1_037298, KK1_035556, KK1_030120, KK1_029473, KK1_025858, KK1_025529, KK1_000126, KK1_000473, KK1_000878, KK1_001238, KK1_001921, KK1_002365, KK1_002483, KK1_003418, KK1_014169, KK1_014700, KK1_015557, KK1_022831, KK1_022857, KK1_023470, KK1_015928, KK1_016570, KK1_016772, KK1_017307, KK1_017633, KK1_017984, KK1_012547, KK1_021605, KK1_022544, KK1_006586, KK1_006719, KK1_006875, KK1_020670
Reverse transcriptase, RNA-dependent DNA polymerase: KK1_045027, KK1_044770, KK1_041824, KK1_041145, KK1_039848, KK1_039856, KK1_038631, KK1_037796, KK1_037298, KK1_035556, KK1_030120, KK1_029473, KK1_025858, KK1_025529, KK1_000126, KK1_000473, KK1_000878, KK1_001238, KK1_001921, KK1_002365, KK1_003418, KK1_014169, KK1_022831, KK1_022857, KK1_023470, KK1_015928, KK1_016570, KK1_016772, KK1_017307, KK1_017633, KK1_017984, KK1_012547, KK1_021605, KK1_022544, KK1_006586, KK1_006719, KK1_020670
Reverse transcriptase, RNA-dependent DNA polymerase: KK1_045027, KK1_044770, KK1_039856, KK1_037298, KK1_035556, KK1_030120, KK1_029473, KK1_025858, KK1_025529, KK1_000126, KK1_000473, KK1_000878, KK1_014169, KK1_022857, KK1_015928, KK1_016570, KK1_016772, KK1_017307, KK1_017633, KK1_012547, KK1_021605, KK1_006586, KK1_006719, KK1_020670
Reverse transcriptase, RNA-dependent DNA polymerase: KK1_045027, KK1_035556, KK1_000126, KK1_000473, KK1_000878, KK1_014169, KK1_022857, KK1_015928, KK1_016570, KK1_021605, KK1_006586, KK1_006719
Uncharacterized: KK1_045027, KK1_014169, KK1_022857, KK1_016570, KK1_006719
Uncharacterized: KK1_035556, KK1_000473, KK1_000878, KK1_021605, KK1_006586
Uncharacterized: KK1_044770, KK1_039856, KK1_037298, KK1_030120, KK1_029473, KK1_017307, KK1_017633, KK1_020670
GPR domain: KK1_046694, KK1_038245, KK1_037542, KK1_012809, KK1_020995
Reverse transcriptase, RNA-dependent DNA polymerase: KK1_041824, KK1_041145, KK1_039848, KK1_038631, KK1_037796, KK1_001238, KK1_001921, KK1_002365, KK1_003418, KK1_022831, KK1_023470, KK1_017984, KK1_022544
Uncharacterized: KK1_041145, KK1_037796, KK1_001238, KK1_002365, KK1_003418, KK1_022831, KK1_017984
Uncharacterized: KK1_041824, KK1_039848, KK1_038631, KK1_001921, KK1_023470, KK1_022544
Reverse transcriptase (RNA-dependent DNA polymerase): KK1_044748, KK1_041651, KK1_033857, KK1_030114, KK1_024691, KK1_024294, KK1_001100, KK1_001216, KK1_022892, KK1_019198, KK1_011612, KK1_009039, KK1_020824
